# alpha-Linolenic acid metabolism - Rhodococcus sp. 008
KEGG pathway rhod00592
Organism: Rhodococcus sp. 008 (Prokaryotes > Bacteria > Actinomycetota > Rhodococcus)
Genes are placed on KEGG's reference pathway by orthology. The organism may not use every step.
Class: Metabolism > Lipid metabolism

Reactions
OPC8-CoA => trans-2-Enoyl-OPC8-CoA. OPC8-CoA + FAD <=> trans-2-Enoyl-OPC8-CoA + FADH2 (R07888, EC 1.3.3.6). Catalysed by acyl-CoA oxidase: AOT96_18785.
3-Oxo-OPC8-CoA => OPC6-CoA. OPC6-CoA + Acetyl-CoA <=> CoA + 3-Oxo-OPC8-CoA (R07891, EC 2.3.1.16). Catalysed by acetyl-CoA acyltransferase: AOT96_05510, AOT96_05520, AOT96_06000, AOT96_07600, AOT96_08365, AOT96_10660, AOT96_11300, AOT96_14830, AOT96_15005, AOT96_17605, AOT96_24535, AOT96_30840, AOT96_33330, AOT96_33930, AOT96_33960.
OPC6-CoA => trans-2-Enoyl-OPC6-CoA. OPC6-CoA + FAD <=> trans-2-Enoyl-OPC6-CoA + FADH2 (R07892, EC 1.3.3.6). Catalysed by acyl-CoA oxidase: AOT96_18785.
3-Oxo-OPC6-CoA => OPC4-CoA. OPC4-CoA + Acetyl-CoA <=> CoA + 3-Oxo-OPC6-CoA (R07895, EC 2.3.1.16). Catalysed by acetyl-CoA acyltransferase: AOT96_05510, AOT96_05520, AOT96_06000, AOT96_07600, AOT96_08365, AOT96_10660, AOT96_11300, AOT96_14830, AOT96_15005, AOT96_17605, AOT96_24535, AOT96_30840, AOT96_33330, AOT96_33930, AOT96_33960.
OPC4-CoA => trans-2-Enoyl-OPC4-CoA. OPC4-CoA + FAD <=> trans-2-Enoyl-OPC4-CoA + FADH2 (R07896, EC 1.3.3.6). Catalysed by acyl-CoA oxidase: AOT96_18785.
3-Oxo-OPC4-CoA => (+)-7-Isojasmonic acid CoA. (+)-7-Isojasmonic acid CoA + Acetyl-CoA <=> CoA + 3-Oxo-OPC4-CoA (R07899, EC 2.3.1.16). Catalysed by acetyl-CoA acyltransferase: AOT96_05510, AOT96_05520, AOT96_06000, AOT96_07600, AOT96_08365, AOT96_10660, AOT96_11300, AOT96_14830, AOT96_15005, AOT96_17605, AOT96_24535, AOT96_30840, AOT96_33330, AOT96_33930, AOT96_33960.
